facial dermatosis
Mus musculus, Rat Genome Database disease ontology annotations

Skin diseases involving the FACE.

Identifier: DOID:3134
Synonyms: facial dermatoses; Favre Racouchot Syndrome; Nodular Elastoidoses; Nodular Elastoidosis; Nodular Elastoses; Nodular Elastosis
Parent terms: is a skin disease
Child terms with annotated genes: multiple familial trichoepithelioma 1 (1)
Evidence codes: ISO sequence orthology

Genes annotated directly (1):
- C9 (complement component 9): ISO from CTD PMID:11359403

Further genes annotated to more specific terms (1):
Cyld
